Organism: Ostreococcus lucimarinus
Source: OlucimarinusCyc enzyme list, placed on PMN pathways by enzyme name (computationally predicted pathway/genome database)

Steps:
1. NADPH + H2O => (S)-NADPHX (spontaneous)
   follows step 2
2. ATP + (S)-NADPHX => NADPH + ADP + phosphate + H+ (EC 4.2.1.93)
   enzyme: ATP-dependent NADPH-hydrate dehydratase, encoded by FGENESH1_PG.C_CHR_16000036
   follows step 4
3. NADPH + H2O => (R)-NADPHX (spontaneous)
4. (R)-NADPHX => (S)-NADPHX (EC 5.1.99.6)
   enzyme: NADPHX epimerase, encoded by OST_01_015_134

Genes (2): FGENESH1_PG.C_CHR_16000036, OST_01_015_134

Pathway name: NADPH repair (eukaryotes)

Identifier: PWY-8137
Pathway class: Generation of Precursor Metabolites and Energy
Expected taxonomic range: Eukaryota
References: PMID 21994945

Summary (from the reference record of this pathway):
NADPHX is a hydrated form of NADPH, where the hydroxyl group is attached at position 6 of the nicotinamide moiety. NAD(P)H spontaneously hydrates to both the (6S)- and (6R)- isomers. NADHX and NADPHX are inhibitors of several dehydrogenases [PMID 9851831] and it is thus important to eliminate them. This is achieved in eukaryotes by the combined action of two enzymes: EC 4.2.1.93, converts (S)-NADPHX back to NADPH at the expense of ATP. Since both (S)-NADPHX and (R)-NADPHX are formed, but the dehydratase can only dehydrate the S-form, a second enzyme, EC 5.1.99.6, epimerizes the R form to a 60:40 ratio of S/R forms [PMID 21994945]. In prokaryotes the two activities are catalyzed by a single bifunctional enzyme. The dehydratase activity of the prokaryotic enzyme is ADP-dependent, unlike the ATP-dependent eukaryotic enzyme [PMID 21994945] (see NADPH repair (prokaryotes)).
